L-methionine biosynthesis via salvage pathway in Facklamia miroungae

Class: Amino-acid biosynthesis. Proteins placed by automatic annotation (unreviewed entries).

Sub-pathway: S-methyl-5-thio-alpha-D-ribose 1-phosphate from S-methyl-5'-thioadenosine (hydrolase route)
Step 1 of 2: adenosylhomocysteine nucleosidase (EC 3.2.2.9); methylthioadenosine nucleosidase (EC 3.2.2.16). Genes: mtnN (SAMN05421791_10748, A0A1G7TVL1)
  S-methyl-5'-thioadenosine + H2O = 5-(methylsulfanyl)-D-ribose + adenine [RHEA:13617]
  S-adenosyl-L-homocysteine + H2O = S-(5-deoxy-D-ribos-5-yl)-L-homocysteine + adenine [RHEA:17805]
  5'-deoxyadenosine + H2O = 5-deoxy-D-ribose + adenine [RHEA:29859]
